Organism: Botryotinia convoluta. Proteins placed by automatic annotation (unreviewed entries).

Other members. Genes: BCON_0170g00260 (A0A4Z1I2X8), BCON_0029g00320 (A0A4Z1IHY1)

Pathway: glycerol degradation via glycerol kinase pathway (polyol metabolism) in Botryotinia convoluta.
